Phytohormone action > auxin > transport > auxin efflux transporter (ABCB19)
Erigeron canadensis, MapMan bin assignment (PLAZA 5.0)

Identifier: 11.2.4.3
Parent bin: Phytohormone action > auxin > transport

Genes assigned to this bin (2):
- ECA232G4238
- ECA238G1368
